One subsystem of EMBL GEMs Desulfovibrio gigas DSM 1382 ATCC 19364, a genome-scale metabolic model of Desulfovibrio gigas DSM 1382 ATCC 19364: 31 reactions and 6 genes.
The model file names no subsystems; reactions are grouped by the subsystem or pathway that their identifiers have in BiGG, VMH, KEGG or MetaCyc, so a group may be only a fragment of its pathway.

- Butanoyl-CoA + FAD <-> Crotonoyl-CoA + FADH2 in the cytosol. Acyl-CoA dehydrogenase (butanoyl-CoA) (EC 1.3.99.3), no gene assigned.
- Tetradecenoyl-CoA (n-C14:1CoA) <-> Trans-Tetradec-2-enoyl-CoA in the cytosol. 3-cis-2-trans-enoyl-CoA isomerase (EC 5.3.3.8), encoded by WP_021758966.1.
- (S)-3-Hydroxytetradecanoyl-CoA <-> H2O + Trans-Tetradec-2-enoyl-CoA in the cytosol. 3-hydroxyacyl-CoA dehydratase (3-hydroxytetradecanoyl-CoA) (EC 4.2.1.74), no gene assigned.
- Hexadecenoyl-CoA (n-C16:1CoA) <-> Trans-Hexadec-2-enoyl-CoA in the cytosol. 3-cis-2-trans-enoyl-CoA isomerase (EC 5.3.3.8), encoded by WP_021758966.1.
- Octadecenoyl-CoA (n-C18:1CoA) <-> Trans-Octadec-2-enoyl-CoA in the cytosol. 3-cis-2-trans-enoyl-CoA isomerase (EC 5.3.3.8), encoded by WP_021758966.1.
- (S)-3-Hydroxyoctadecanoyl-CoA <-> H2O + Trans-Octadec-2-enoyl-CoA in the cytosol. 3-hydroxyacyl-CoA dehydratase (3-hydroxyoctadecanoyl-CoA) (EC 4.2.1.134), no gene assigned.
- (S)-3-Hydroxytetradecanoyl-CoA + NAD+ -> 3-Oxotetradecanoyl-CoA + H+ + NADH in the cytosol. 3-hydroxyacyl-CoA dehydrogenase (3-oxotetradecanoyl-CoA) (EC 1.1.1.35), encoded by WP_021758966.1.
- (S)-3-Hydroxyoctadecanoyl-CoA + NAD+ -> 3-Oxooctadecanoyl-CoA + H+ + NADH in the cytosol. 3-hydroxyacyl-CoA dehydrogenase (3-oxooctadecanoyl-CoA) (EC 1.1.1.35), encoded by WP_021758966.1.
- 3-Oxooctadecanoyl-CoA + CoA <-> Acetyl-CoA + Palmitoyl-CoA (n-C16:0CoA) in the cytosol. Acetyl-CoA acyltransferase (hexadecanoyl-CoA), (r), no gene assigned.
- Acetyl-CoA + Butanoyl-CoA <-> 3-Oxohexanoyl-CoA + CoA in the cytosol. Acetyl-CoA C-acyltransferase (butanoyl-CoA) (r) (EC 2.3.1.9), no gene assigned.
- 3-Oxohexanoyl-CoA + H+ + NADH <-> (S)-3-Hydroxyhexanoyl-CoA + NAD+ in the cytosol. 3-hydroxyacyl-CoA dehydrogenase (3-oxohexanoyl-CoA) (EC 1.1.1.35), no gene assigned.
- (S)-3-Hydroxyhexanoyl-CoA + NAD+ -> 3-Oxohexanoyl-CoA + H+ + NADH in the cytosol. 3-hydroxyacyl-CoA dehydrogenase (3-oxohexanoyl-CoA) (EC 1.1.1.35), encoded by WP_021758966.1.
- Acetyl-CoA + ATP + Bicarbonate -> ADP + H+ + Malonyl-CoA + Phosphate in the cytosol. Acetyl-CoA carboxylase (EC 6.4.1.2), no gene assigned.
- Acyl carrier protein + Malonyl-CoA <-> CoA + Malonyl-[acyl-carrier protein] in the cytosol. Malonyl-CoA-ACP transacylase (EC 2.3.1.86), encoded by WP_021761023.1.
- Acetyl-ACP + H+ + Malonyl-[acyl-carrier protein] -> Acyl carrier protein + Acetoacetyl-ACP + CO2 in the cytosol. Beta-ketoacyl-ACP synthase (EC 2.3.1.86), encoded by WP_021760568.1 or WP_021760574.1.
- Acyl carrier protein + Acetyl-CoA <-> Acetyl-ACP + CoA in the cytosol. Acetyl-CoA ACP transacylase (EC 2.3.1.86), encoded by WP_021760568.1 or WP_021760574.1.
- Acetyl-CoA + H+ + Malonyl-[acyl-carrier protein] -> Acetoacetyl-ACP + CO2 + CoA in the cytosol. Beta-ketoacyl-ACP synthase (2) (EC 2.3.1.180), encoded by WP_021760568.1 or WP_021760574.1.
- Dodecanoyl-ACP (n-C12:0ACP) + 2 H+ + Malonyl-[acyl-carrier protein] + NADPH -> (R)-3-Hydroxytetradecanoyl-[acyl-carrier protein] + Acyl carrier protein + CO2 + NADP+ in the cytosol. 3-hydroxy-myristoyl-ACP synthesis, encoded by WP_021758468.1 and WP_021760568.1.
- H+ + Malonyl-[acyl-carrier protein] -> Acetyl-ACP + CO2 in the cytosol. Malonyl-ACP decarboxylase (EC 4.1.1.87), encoded by WP_021760568.1 or WP_021760574.1.
- H2O + 0.02 CDPdiacylglycerol (E coli) -> CMP + 2 H+ + 0.02 Phosphatidate (E.coli) in the cytosol. CDP-Diacylglycerol pyrophostatase (Ecoli), no gene assigned.
- CTP + H+ + 0.02 Phosphatidate (E.coli) <-> Diphosphate + 0.02 CDPdiacylglycerol (E coli) in the cytosol. CDP-Diacylglycerol synthetase (Ecoli), encoded by WP_021762213.1.
- Acetoacetyl-CoA + H+ + NADH <-> (S)-3-Hydroxybutanoyl-CoA + NAD+ in the cytosol. 3-hydroxyacyl-CoA dehydrogenase (acetoacetyl-CoA) (EC 1.1.1.35), no gene assigned.
- (S)-3-Hydroxybutanoyl-CoA + NAD+ -> Acetoacetyl-CoA + H+ + NADH in the cytosol. 3-hydroxyacyl-CoA dehydrogenase (acetoacetyl-CoA) (EC 1.1.1.35), encoded by WP_021758966.1.
- 3-Oxooctanoyl-CoA + H+ + NADH <-> (S)-3-Hydroxyoctanoyl-CoA + NAD+ in the cytosol. 3-hydroxyacyl-CoA dehydrogenase (3-oxooctanoyl-CoA) (EC 1.1.1.35), no gene assigned.
- (S)-3-Hydroxyoctanoyl-CoA + NAD+ -> 3-Oxooctanoyl-CoA + H+ + NADH in the cytosol. 3-hydroxyacyl-CoA dehydrogenase (3-oxooctanoyl-CoA) (EC 1.1.1.35), encoded by WP_021758966.1.
- 3-Oxodecanoyl-CoA + H+ + NADH <-> (S)-3-Hydroxydecanoyl-CoA + NAD+ in the cytosol. 3-hydroxyacyl-CoA dehydrogenase (3-oxodecanoyl-CoA) (EC 1.1.1.35), no gene assigned.
- (S)-3-Hydroxydecanoyl-CoA + NAD+ -> 3-Oxodecanoyl-CoA + H+ + NADH in the cytosol. 3-hydroxyacyl-CoA dehydrogenase (3-oxodecanoyl-CoA) (EC 1.1.1.35), encoded by WP_021758966.1.
- 3-Oxododecanoyl-CoA + H+ + NADH <-> (S)-3-Hydroxydodecanoyl-CoA + NAD+ in the cytosol. 3-hydroxyacyl-CoA dehydrogenase (3-oxododecanoyl-CoA) (EC 1.1.1.35), no gene assigned.
- (S)-3-Hydroxydodecanoyl-CoA + NAD+ -> 3-Oxododecanoyl-CoA + H+ + NADH in the cytosol. 3-hydroxyacyl-CoA dehydrogenase (3-oxododecanoyl-CoA) (EC 1.1.1.35), encoded by WP_021758966.1.
- 3-Oxohexadecanoyl-CoA + H+ + NADH <-> (S)-3-Hydroxyhexadecanoyl-CoA + NAD+ in the cytosol. 3-hydroxyacyl-CoA dehydrogenase (3-oxohexadecanoyl-CoA) (EC 1.1.1.35), no gene assigned.
- (S)-3-Hydroxyhexadecanoyl-CoA + NAD+ -> 3-Oxohexadecanoyl-CoA + H+ + NADH in the cytosol. 3-hydroxyacyl-CoA dehydrogenase (3-oxohexadecanoyl-CoA) (EC 1.1.1.35), encoded by WP_021758966.1.

Subsystem: Membrane Lipid Metabolism